Taurine biosynthesis in Anopheles gambiae

Class: Organosulfur biosynthesis. Proteins placed by automatic annotation (unreviewed entries).

Sub-pathway: hypotaurine from L-cysteine
Step 1 of 2: cysteine dioxygenase (EC 1.13.11.20). Genes: AGAP005153 (A0A1S4GNB4)
  L-cysteine + O2 = 3-sulfino-L-alanine + H(+) [RHEA:20441]
